Organism: Lotus japonicus
Source: MapMan bin assignment (PLAZA 5.0)

Aureusidin synthase (3):
Lj6g0022823, Lj3g0021465, Lj6g0026819

MapMan bin: Secondary metabolism > phenolics > flavonoid biosynthesis > aurones
Identifier: 9.2.2.8
Parent bin: Secondary metabolism > phenolics > flavonoid biosynthesis
Child terms with annotated genes: Secondary metabolism > phenolics > flavonoid biosynthesis > aurones > aureusidin synthase (3)
